Pathway: Starch and sucrose metabolism - Massilia litorea
KEGG pathway mlir00500
Organism: Massilia litorea (Prokaryotes > Bacteria > Betaproteobacteria > Massilia)
Derived from the reference map by orthology, which does not show that the pathway is active here.
Class: Metabolism > Carbohydrate metabolism

Reactions:
- Starch => Maltodextrin. Starch + n H2O <=> (n+1) Maltodextrin (R11261, EC 3.2.1.68). Catalysed by isoamylase: LPB04_04525.
- D-Glucose 1-phosphate => UDP-glucose. UTP + D-Glucose 1-phosphate <=> Diphosphate + UDP-glucose (R00289, EC 2.7.7.9). Catalysed by UTP--glucose-1-phosphate uridylyltransferase: LPB04_09550, galU (LPB04_15680); UTP---glucose-1-phosphate uridylyltransferase: LPB04_22195.
- D-Glucose 1-phosphate <=> D-Glucose 6-phosphate (R08639, EC 5.4.2.2). Catalysed by phosphoglucomutase: LPB04_10105; phosphomannomutase / phosphoglucomutase: LPB04_09150.
- D-Glucose => D-Glucose 6-phosphate. ATP + D-Glucose <=> ADP + D-Glucose 6-phosphate (R00299, EC 2.7.1.2). Catalysed by glucokinase: LPB04_00310, LPB04_10125, LPB04_10165.
- alpha,alpha-Trehalose => D-Glucose + beta-D-Glucose 1-phosphate. alpha,alpha-Trehalose + Orthophosphate <=> D-Glucose + beta-D-Glucose 1-phosphate (R02727, EC 2.4.1.64). Catalysed by alpha,alpha-trehalose phosphorylase: LPB04_06745.
- beta-D-Glucose 1-phosphate <=> D-Glucose 6-phosphate (R11310, EC 5.4.2.6). Catalysed by beta-phosphoglucomutase: pgmB (LPB04_06750).
- D-Glucose 6-phosphate <=> D-Fructose 6-phosphate (R00771, EC 5.3.1.9). Catalysed by glucose-6-phosphate isomerase: pgi (LPB04_11420).
- Starch <=> Dextrin + Maltose (R02112, EC 3.2.1.1). Catalysed by alpha-amylase: LPB04_10110.
- Maltose => D-Glucose. Maltose + H2O <=> 2 D-Glucose (R00028, EC 3.2.1.20). Catalysed by alpha-glucosidase: LPB04_10160.
- Maltodextrin => Maltose. Maltodextrin + H2O <=> Maltose (R11262, EC 3.2.1.1). Catalysed by alpha-amylase: LPB04_10110.
- Sucrose => D-Glucose + D-Fructose. Sucrose + H2O <=> D-Fructose + D-Glucose (R00801, EC 3.2.1.20). Catalysed by alpha-glucosidase: LPB04_10160.
- D-Fructose => D-Fructose 6-phosphate. ATP + D-Fructose <=> ADP + D-Fructose 6-phosphate (R00760, EC 2.7.1.4). Catalysed by fructokinase: LPB04_04165.
